Pathway: Nicotinate and nicotinamide metabolism - Tetragenococcus halophilus NBRC 12172
KEGG pathway thl00760
Organism: Tetragenococcus halophilus NBRC 12172 (Prokaryotes > Bacteria > Bacilli > Tetragenococcus)
Projected from a reference pathway through KEGG orthologs, so not all of it need apply to this organism.
Class: Metabolism > Metabolism of cofactors and vitamins

## Reactions
  Nicotinate D-ribonucleotide <=> Deamino-NAD+. ATP + Nicotinate D-ribonucleotide <=> Diphosphate + Deamino-NAD+ (R03005, EC 2.7.7.18). Catalysed by nicotinate-nucleotide adenylyltransferase: nadD (TEH_12640).
  Deamino-NAD+ => NAD+. ATP + Deamino-NAD+ + Ammonia <=> AMP + Diphosphate + NAD+ (R00189, EC 6.3.1.5). Catalysed by NAD+ synthase: nadE (TEH_11280).
  Succinate semialdehyde => Succinate. Succinate semialdehyde + NAD+ + H2O <=> Succinate + NADH + H+ (R00713, EC 1.2.1.16). Catalysed by succinate-semialdehyde dehydrogenase / glutarate-semialdehyde dehydrogenase: TEH_24620.
  Succinate semialdehyde => Succinate. Succinate semialdehyde + NADP+ + H2O <=> Succinate + NADPH + H+ (R00714, EC 1.2.1.16, 1.2.1.79). Catalysed by succinate-semialdehyde dehydrogenase / glutarate-semialdehyde dehydrogenase: TEH_24620.
  Nicotinate D-ribonucleotide <=> Nicotinate. Nicotinate D-ribonucleotide + Diphosphate + ADP + Orthophosphate <=> Nicotinate + 5-Phospho-alpha-D-ribose 1-diphosphate + ATP + H2O + H+ (R01724, EC 6.3.4.21). Catalysed by nicotinate phosphoribosyltransferase: pncB (TEH_11270).
  Nicotinate D-ribonucleoside <=> Nicotinate. Nicotinate D-ribonucleoside + Orthophosphate <=> Nicotinate + alpha-D-Ribose 1-phosphate + H+ (R02295, EC 2.4.2.1). Catalysed by purine-nucleoside phosphorylase: punA (TEH_22950); purine-nucleoside phosphorylase: deoD (TEH_22940).
  Nicotinamide D-ribonucleotide <=> NAD+. ATP + Nicotinamide D-ribonucleotide <=> Diphosphate + NAD+ (R00137, EC 2.7.7.18). Catalysed by nicotinate-nucleotide adenylyltransferase: nadD.
  NAD+ => NADP+. ATP + NAD+ <=> ADP + NADP+ (R00104, EC 2.7.1.23). Catalysed by NAD+ kinase: ppnK (TEH_06820).
  NAD+ => Nicotinamide. NAD+ + Histone N6-acetyl-L-lysine + H2O <=> Nicotinamide + Histone-L-lysine + O-Acetyl-ADP-ribose + H+ (R10633, EC 2.3.1.286). Catalysed by NAD-dependent protein deacetylase/lipoamidase: TEH_05670.
  NAD+ => Nicotinamide. NAD+ + Protein N6-acetyl-L-lysine + H2O <=> Nicotinamide + Protein lysine + O-Acetyl-ADP-ribose + H+ (R10634, EC 2.3.1.286). Catalysed by NAD-dependent protein deacetylase/lipoamidase: TEH_05670.
  Nicotinamide-beta-riboside <=> Nicotinamide. Nicotinamide-beta-riboside + Orthophosphate <=> Nicotinamide + alpha-D-Ribose 1-phosphate (R02294, EC 2.4.2.1). Catalysed by purine-nucleoside phosphorylase: punA; purine-nucleoside phosphorylase: deoD.
